Organism: Candidatus Puniceispirillum marinum IMCC1322, genome GCF_000024465.1 (Alphaproteobacteria); 10 of 14 orthologous groups of one pathway present.

- GlnS, Glutamyl-tRNA synthetase (COG0008; EC 6.1.1.17): SAR116_RS02600 (WP_013045375.1, 456 aa), SAR116_RS03500 (WP_013045551.1, 446 aa), SAR116_RS05880 (WP_013046025.1, 296 aa)
- HemB, Delta-aminolevulinic acid dehydratase (porphobilinogen synthase) (COG0113; EC 4.2.1.24): SAR116_RS02710 (WP_013045397.1, 332 aa)
- HemC, Porphobilinogen deaminase (COG0181; EC 2.5.1.61): SAR116_RS07600 (WP_238531131.1, 340 aa)
- HemD, Uroporphyrinogen-III synthase (COG1587; EC 4.2.1.75): SAR116_RS07595 (WP_013046344.1, 266 aa)
- HemE, Uroporphyrinogen-III decarboxylase (COG0407; EC 4.1.1.37): SAR116_RS08470 (WP_013046511.1, 341 aa)
- HemF, Coproporphyrinogen III oxidase, oxygen-dependent (COG0408; EC 1.3.3.3): SAR116_RS11200 (WP_013047056.1, 286 aa)
- HemN, Coproporphyrinogen III oxidase, SAM-dependent (COG0635; EC 1.3.98.3): SAR116_RS08380 (WP_013046492.1, 410 aa)
- HemJ, Protoporphyrinogen oxidase HemJ (COG1981; EC 1.3.99.-): SAR116_RS08475 (WP_013046512.1, 142 aa)
- HemH, Protoheme ferro-lyase (ferrochelatase) (COG0276; EC 4.99.1.1): SAR116_RS00385 (WP_013044951.1, 346 aa)
- CysG2, Siroheme synthase (precorrin-2 oxidase/ferrochelatase domain) (COG1648; EC 1.3.1.76): SAR116_RS09720 (WP_013046762.1, 386 aa)
Not found in this genome: HemA (COG0373), HemL (COG0001), FldA (COG0716), HemY (COG1232)

Pathway or system: Heme biosynthesis.
